Multi-process regulation > Programmed Cell Death (PCD) system > LSD-interacting PCD regulatory protein (GILP)
Triticum aestivum, MapMan bin assignment (PLAZA 5.0)

Identifier: 27.2.2
Parent bin: Multi-process regulation > Programmed Cell Death (PCD) system

Genes assigned to this bin (3):
- LOC123043488 (GSH-induced LITAF domain protein)
- LOC123051349 (GSH-induced LITAF domain protein)
- LOC123191457 (GSH-induced LITAF domain protein)
